Elizabethkingia meningoseptica NCTC10016
========================================

Carbohydrate-active enzymes of this genome, by CAZy family (locus or protein name [GenBank protein]).
Taxonomy ID: 238
Lineage: cellular organisms; Bacteria; Pseudomonadati; FCB group; Bacteroidota/Chlorobiota group; Bacteroidota; Flavobacteriia; Flavobacteriales; Weeksellaceae; Elizabethkingia
Glycoside Hydrolases (GH) in 61 proteins; GlycosylTransferases (GT) in 44 proteins; Polysaccharide Lyases (PL) in 3 proteins; Carbohydrate Esterases (CE) in 3 proteins; Carbohydrate-Binding Modules (CBM) in 9 proteins

GH2
  NCTC10016_03271 (Lacz_3) [SQG08310.1]
  NCTC10016_01268 (Lacz_2) [SQG06355.1]
  NCTC10016_00423 (Lacz_1) [SQG05532.1]
  NCTC10016_02924 (CsxA) [SQG07967.1]
GH3
  NCTC10016_02814 (Bglb_2) [SQG07857.1]
  NCTC10016_01093 (BglX) [SQG06190.1]
  NCTC10016_00162 (Bglb_1) [SQG05276.1]
  NCTC10016_01231 (YbbD) [SQG06319.1]
GH13
  NCTC10016_01278 (AmyS) [SQG06365.1]
  NCTC10016_03351 (CgT) [SQG08390.1]
  NCTC10016_02951 (AmyB) [SQG07993.1]
GH16
  NCTC10016_03175 (BglA) [SQG08214.1]
GH18
  NCTC10016_00910 (Endof1) [SQG06008.1]
  NCTC10016_03089 (Chia1) [SQG08131.1]
  NCTC10016_02442 (Endof2) [SQG07493.1]
  NCTC10016_02443 (Endof3) [SQG07494.1]
GH18+CE4+GT2
  NCTC10016_00216 (Pgac_1) [SQG05325.1]
GH19
  NCTC10016_02402 [SQG07453.1]
GH20
  NCTC10016_02919 [SQG07962.1]
  NCTC10016_00168 [SQG05277.1]
  NCTC10016_02015 [SQG07079.1]
  NCTC10016_00987 [SQG06084.1]
GH23
  NCTC10016_03152 (MltD) [SQG08191.1]
GH25
  NCTC10016_02331 (AcM) [SQG07385.1]
GH27
  NCTC10016_03097 (AgaA) [SQG08139.1]
GH29
  NCTC10016_00422 [SQG05531.1]
  NCTC10016_01734 [SQG06805.1]
  NCTC10016_01129 [SQG06224.1]
  NCTC10016_02926 [SQG07969.1]
  NCTC10016_03510 [SQG08546.1]
GH29+CBM32
  NCTC10016_03174 [SQG08213.1]
GH30
  NCTC10016_01495 (XynC) [SQG06572.1]
GH31+CBM32
  NCTC10016_03379 (YicI) [SQG08418.1]
GH33
  NCTC10016_01251 (Neda_2) [SQG06338.1]
GH35
  NCTC10016_01357 (BgA) [SQG06437.1]
GH36
  NCTC10016_03103 (RafA) [SQG08145.1]
GH37
  NCTC10016_00323 (TreA) [SQG05432.1]
GH43+CBM32
  NCTC10016_03459 [SQG08497.1]
GH63
  NCTC10016_03349 (YgjK) [SQG08388.1]
GH65
  NCTC10016_00334 (KojP) [SQG05443.1]
GH73
  NCTC10016_00413 [SQG05522.1]
GH73+CBM50+CBM50
  NCTC10016_02382 (LytG) [SQG07436.1]
GH88
  NCTC10016_03107 (UgL) [SQG08149.1]
GH89
  NCTC10016_01218 [SQG06306.1]
GH92
  NCTC10016_02177 [SQG07233.1]
  NCTC10016_01221 [SQG06309.1]
  NCTC10016_03319 [SQG08358.1]
GH95
  NCTC10016_01310 [SQG06392.1]
GH97
  NCTC10016_03350 [SQG08389.1]
  NCTC10016_01460 [SQG06537.1]
GH109
  NCTC10016_00374 (NagA) [SQG05483.1]
GH123
  NCTC10016_00985 [SQG06082.1]
GH125
  NCTC10016_03326 [SQG08365.1]
GH130
  NCTC10016_00015 [SQG05129.1]
GH144
  NCTC10016_01094 [SQG06191.1]
GH154
  NCTC10016_02973 [SQG08015.1]
GH171
  NCTC10016_02714 [SQG07764.1]
  NCTC10016_00717 [SQG05821.1]
GHnc
  NCTC10016_01330 [SQG06411.1]
GT1
  NCTC10016_02103 [SQG07166.1]
GT2
  NCTC10016_01927 (Yfdh_1) [SQG06996.1]
  NCTC10016_00528 [SQG05634.1]
  NCTC10016_01047 (Hyad_1) [SQG06144.1]
  NCTC10016_03337 (WbbL) [SQG08376.1]
  NCTC10016_01152 [SQG06247.1]
  NCTC10016_01067 (Hyad_2) [SQG06164.1]
  NCTC10016_03102 [SQG08144.1]
  NCTC10016_00432 (ArnC) [SQG05541.1]
  NCTC10016_01045 (SpsA) [SQG06142.1]
  NCTC10016_02020 (KfoC) [SQG07084.1]
  NCTC10016_01075 [SQG06172.1]
  NCTC10016_00737 (Pgac_2) [SQG05841.1]
  NCTC10016_03478 (Yfdh_2) [SQG08515.1]
GT4
  NCTC10016_01072 [SQG06169.1]
  NCTC10016_03480 [SQG08517.1]
  NCTC10016_02024 [SQG07088.1]
  NCTC10016_01062 (MfpsA) [SQG06159.1]
  NCTC10016_02021 (Tage_2) [SQG07085.1]
  NCTC10016_01044 (RfaG) [SQG06141.1]
  NCTC10016_01232 [SQG06320.1]
  NCTC10016_01064 [SQG06161.1]
  NCTC10016_00392 [SQG05501.1]
  NCTC10016_02023 [SQG07087.1]
  NCTC10016_01065 (Tage_1) [SQG06162.1]
GT5
  NCTC10016_03328 (GlgA) [SQG08367.1]
  NCTC10016_01010 (Glga1) [SQG06107.1]
GT8
  NCTC10016_01071 (GspA) [SQG06168.1]
GT14
  NCTC10016_01068 [SQG06165.1]
  NCTC10016_01069 [SQG06166.1]
GT19
  NCTC10016_02075 (LpxB) [SQG07138.1]
GT28
  NCTC10016_01834 (MurG) [SQG06905.1]
GT30
  NCTC10016_02045 (WaaA) [SQG07109.1]
GT32
  NCTC10016_03378 [SQG08417.1]
GT35
  NCTC10016_02885 [SQG07928.1]
GT51
  NCTC10016_00485 (PbpD) [SQG05593.1]
  NCTC10016_01622 (MrcA) [SQG06697.1]
GT101
  NCTC10016_01073 [SQG06170.1]
GT119
  NCTC10016_01687 (MrdB) [SQG06759.1]
  NCTC10016_01833 (FtsW) [SQG06904.1]
GT129
  NCTC10016_01066 [SQG06163.1]
GT131
  NCTC10016_01046 [SQG06143.1]
GTnc
  NCTC10016_00960 [SQG06058.1]
PL8
  NCTC10016_00927 (Csla_1) [SQG06025.1]
  NCTC10016_00928 (Csla_2) [SQG06026.1]
PL35
  NCTC10016_00925 [SQG06023.1]
CE11
  NCTC10016_00647 (LpxC) [SQG05752.1]
CE14
  NCTC10016_02054 [SQG07118.1]
CBM13
  NCTC10016_03265 [SQG08304.1]
CBM32
  NCTC10016_00558 (Neda_1) [SQG05664.1]
CBM48+GH13
  NCTC10016_03327 (GlgB) [SQG08366.1]
CBM50+CBM50+CBM50+CBM50
  NCTC10016_01441 [SQG06518.1]
CBMnc+CBMnc+GH77
  NCTC10016_02101 (MalQ) [SQG07164.1]